MDP0000184069 targets
Malus domestica, PlantRegMap

Method: promoter scan with the factor's binding motif, no further support

Genes with the motif in their promoter (781):
MDP0000666725 MDP0000860505 MDP0000522955 MDP0000202700 MDP0000639869 MDP0000357078 MDP0000349798 MDP0000319192 MDP0000185963 MDP0000129661 MDP0000291404 MDP0000359266 MDP0000181379 MDP0000273276 MDP0000221833 MDP0000162755 MDP0000363319 MDP0000245979 MDP0000143678 MDP0000598367 MDP0000641702 MDP0000226062 MDP0000229907 MDP0000316814 MDP0000412859
MDP0000124197 MDP0000179649 MDP0000213285 MDP0000231009 MDP0000582214 MDP0000252047 MDP0000454854 MDP0000736852 MDP0000533076 MDP0000206284 MDP0000212651 MDP0000617424 MDP0000333391 MDP0000313145 MDP0000262021 MDP0000327800 MDP0000648253 MDP0000202866 MDP0000241469 MDP0000126098 MDP0000186395 MDP0000897124 MDP0000137113 MDP0000175354 MDP0000180465
MDP0000138626 MDP0000142484 MDP0000223193 MDP0000199661 MDP0000607206 MDP0000226644 MDP0000837006 MDP0000120982 MDP0000350910 MDP0000795789 MDP0000268313 MDP0000218555 MDP0000613481 MDP0000178011 MDP0000297031 MDP0000736994 MDP0000224544 MDP0000162533 MDP0000757564 MDP0000184204 MDP0000144321 MDP0000322402 MDP0000227323 MDP0000217567 MDP0000164116
MDP0000917315 MDP0000266629 MDP0000158139 MDP0000148539 MDP0000169133 MDP0000242789 MDP0000771231 MDP0000279516 MDP0000174423 MDP0000267261 MDP0000163052 MDP0000553610 MDP0000175532 MDP0000348050 MDP0000320563 MDP0000782890 MDP0000936198 MDP0000291481 MDP0000298467 MDP0000185525 MDP0000249802 MDP0000289090 MDP0000891518 MDP0000628303 MDP0000227692
MDP0000836456 MDP0000171228 MDP0000268658 MDP0000231163 MDP0000197534 MDP0000309530 MDP0000349570 MDP0000498527 MDP0000692516 MDP0000274462 MDP0000297459 MDP0000333294 MDP0000428397 MDP0000223250 MDP0000268567 MDP0000129547 MDP0000866438 MDP0000174734 MDP0000316955 MDP0000236864 MDP0000293935 MDP0000224347 MDP0000588934 MDP0000164575 MDP0000216401
MDP0000501503 MDP0000403786 MDP0000196734 MDP0000282414 MDP0000136756 MDP0000233448 MDP0000267874 MDP0000930132 MDP0000120764 MDP0000224504 MDP0000359093 MDP0000934414 MDP0000268541 MDP0000311054 MDP0000287632 MDP0000138292 MDP0000794077 MDP0000409495 MDP0000121491 MDP0000178602 MDP0000146806 MDP0000406512 MDP0000453797 MDP0000824791 MDP0000234265
MDP0000306931 MDP0000450695 MDP0000285675 MDP0000699499 MDP0000324991 MDP0000215350 MDP0000746448 MDP0000246182 MDP0000787433 MDP0000259992 MDP0000195773 MDP0000250515 MDP0000945111 MDP0000210484 MDP0000170210 MDP0000314572 MDP0000256017 MDP0000164576 MDP0000204495 MDP0000285212 MDP0000227235 MDP0000637607 MDP0000446534 MDP0000722816 MDP0000793247
MDP0000138182 MDP0000711935 MDP0000151474 MDP0000172391 MDP0000277073 MDP0000209236 MDP0000239495 MDP0000142796 MDP0000715920 MDP0000145897 MDP0000132747 MDP0000142308 MDP0000238640 MDP0000259280 MDP0000258621 MDP0000643327 MDP0000506991 MDP0000150140 MDP0000134903 MDP0000226667 MDP0000564069 MDP0000140394 MDP0000224263 MDP0000884239 MDP0000297698
MDP0000199331 MDP0000195491 MDP0000809280 MDP0000177256 MDP0000306990 MDP0000497016 MDP0000353436 MDP0000945035 MDP0000320993 MDP0000359154 MDP0000268274 MDP0000452899 MDP0000771105 MDP0000312415 MDP0000343055 MDP0000692406 MDP0000740503 MDP0000232306 MDP0000251576 MDP0000135349 MDP0000119387 MDP0000608429 MDP0000146780 MDP0000249888 MDP0000820453
MDP0000257775 MDP0000895493 MDP0000066637 MDP0000384376 MDP0000209730 MDP0000195138 MDP0000239362 MDP0000243572 MDP0000303294 MDP0000138301 MDP0000300652 MDP0000338394 MDP0000238184 MDP0000605712 MDP0000151618 MDP0000179516 MDP0000734600 MDP0000296941 MDP0000342113 MDP0000759826 MDP0000862492 MDP0000619822 MDP0000771589 MDP0000131814 MDP0000166278
MDP0000487572 MDP0000191722 MDP0000204624 MDP0000140162 MDP0000180047 MDP0000125382 MDP0000223423 MDP0000636990 MDP0000250071 MDP0000302064 MDP0000265115 MDP0000224389 MDP0000296577 MDP0000525183 MDP0000222134 MDP0000910523 MDP0000319815 MDP0000158194 MDP0000232591 MDP0000119843 MDP0000124281 MDP0000571051 MDP0000938038 MDP0000196363 MDP0000247131
MDP0000264448 MDP0000325723 MDP0000159212 MDP0000196408 MDP0000136922 MDP0000146863 MDP0000263658 MDP0000247551 MDP0000206676 MDP0000189655 MDP0000733075 MDP0000166425 MDP0000278347 MDP0000298247 MDP0000874759 MDP0000184942 MDP0000289385 MDP0000342608 MDP0000747420 MDP0000905135 MDP0000148963 MDP0000176049 MDP0000140166 MDP0000187568 MDP0000278041
MDP0000192108 MDP0000194984 MDP0000244331 MDP0000249561 MDP0000333935 MDP0000190259 MDP0000300667 MDP0000818542 MDP0000724012 MDP0000182956 MDP0000378862 MDP0000265637 MDP0000253957 MDP0000250829 MDP0000246795 MDP0000205019 MDP0000798204 MDP0000119383 MDP0000169812 MDP0000229943 MDP0000223970 MDP0000601086 MDP0000354434 MDP0000631106 MDP0000311782
MDP0000270764 MDP0000318592 MDP0000203958 MDP0000664836 MDP0000235197 MDP0000137763 MDP0000628662 MDP0000259828 MDP0000348422 MDP0000313840 MDP0000147527 MDP0000880306 MDP0000148702 MDP0000874875 MDP0000179744 MDP0000309705 MDP0000286087 MDP0000861390 MDP0000420442 MDP0000516305 MDP0000421675 MDP0000311587 MDP0000190184 MDP0000319248 MDP0000349911
MDP0000269748 MDP0000292968 MDP0000617637 MDP0000725651 MDP0000250750 MDP0000374700 MDP0000939384 MDP0000289705 MDP0000502306 MDP0000191311 MDP0000245931 MDP0000245723 MDP0000771422 MDP0000280067 MDP0000610013 MDP0000310288 MDP0000278119 MDP0000918577 MDP0000248589 MDP0000558687 MDP0000222248 MDP0000287433 MDP0000148472 MDP0000446928 MDP0000653037
MDP0000295441 MDP0000238522 MDP0000854639 MDP0000193834 MDP0000491945 MDP0000227375 MDP0000249510 MDP0000202093 MDP0000441018 MDP0000858290 MDP0000224106 MDP0000758050 MDP0000501504 MDP0000761516 MDP0000179804 MDP0000200927 MDP0000199255 MDP0000343738 MDP0000200236 MDP0000263704 MDP0000128666 MDP0000326966 MDP0000306760 MDP0000322387 MDP0000316380
MDP0000839311 MDP0000283840 MDP0000150399 MDP0000223446 MDP0000636166 MDP0000874056 MDP0000281098 MDP0000181077 MDP0000189934 MDP0000200226 MDP0000800086 MDP0000175650 MDP0000212239 MDP0000320695 MDP0000668140 MDP0000248951 MDP0000185400 MDP0000671766 MDP0000303103 MDP0000233293 MDP0000206489 MDP0000743239 MDP0000262449 MDP0000177956 MDP0000137826
MDP0000119911 MDP0000225356 MDP0000530439 MDP0000200419 MDP0000176356 MDP0000358004 MDP0000277963 MDP0000758645 MDP0000200340 MDP0000272510 MDP0000359085 MDP0000508628 MDP0000308662 MDP0000611070 MDP0000420378 MDP0000162939 MDP0000364164 MDP0000293276 MDP0000129944 MDP0000279907 MDP0000700519 MDP0000690427 MDP0000287191 MDP0000335758 MDP0000771242
MDP0000883782 MDP0000182857 MDP0000139386 MDP0000774728 MDP0000170061 MDP0000289377 MDP0000667088 MDP0000880181 MDP0000469298 MDP0000907178 MDP0000401049 MDP0000298868 MDP0000128632 MDP0000471250 MDP0000176225 MDP0000899271 MDP0000276798 MDP0000277290 MDP0000290028 MDP0000145677 MDP0000231030 MDP0000149405 MDP0000911607 MDP0000198741 MDP0000142927
MDP0000286322 MDP0000339212 MDP0000949588 MDP0000376748 MDP0000269997 MDP0000297705 MDP0000288251 MDP0000170632 MDP0000229871 MDP0000328448 MDP0000225492 MDP0000186907 MDP0000147362 MDP0000262472 MDP0000141327 MDP0000125720 MDP0000312097 MDP0000230800 MDP0000173682 MDP0000221634 MDP0000862371 MDP0000252232 MDP0000290088 MDP0000241249 MDP0000120898
MDP0000161699 MDP0000171271 MDP0000208935 MDP0000455689 MDP0000140112 MDP0000281925 MDP0000129392 MDP0000302534 MDP0000191906 MDP0000233014 MDP0000233741 MDP0000600123 MDP0000289691 MDP0000202670 MDP0000284325 MDP0000460294 MDP0000320845 MDP0000213482 MDP0000681061 MDP0000307013 MDP0000176920 MDP0000767171 MDP0000425909 MDP0000774112 MDP0000185853
MDP0000463035 MDP0000258628 MDP0000244928 MDP0000288573 MDP0000272790 MDP0000118890 MDP0000063674 MDP0000274633 MDP0000161125 MDP0000306123 MDP0000165528 MDP0000897211 MDP0000121149 MDP0000182671 MDP0000136674 MDP0000165778 MDP0000285032 MDP0000200384 MDP0000618065 MDP0000422449 MDP0000430491 MDP0000201059 MDP0000179027 MDP0000260600 MDP0000216402
MDP0000319147 MDP0000315388 MDP0000225770 MDP0000303910 MDP0000304471 MDP0000169457 MDP0000295655 MDP0000339505 MDP0000310803 MDP0000255705 MDP0000136639 MDP0000320747 MDP0000254363 MDP0000625647 MDP0000211169 MDP0000771204 MDP0000292077 MDP0000352807 MDP0000637236 MDP0000318423 MDP0000166476 MDP0000184706 MDP0000521151 MDP0000304533 MDP0000383893
MDP0000711760 MDP0000358723 MDP0000197581 MDP0000141642 MDP0000199789 MDP0000406592 MDP0000135993 MDP0000656641 MDP0000334394 MDP0000305441 MDP0000296843 MDP0000144252 MDP0000218860 MDP0000358798 MDP0000290121 MDP0000870496 MDP0000862126 MDP0000305249 MDP0000675528 MDP0000891859 MDP0000172124 MDP0000917611 MDP0000937952 MDP0000320504 MDP0000790026
MDP0000119680 MDP0000479455 MDP0000237114 MDP0000306332 MDP0000499186 MDP0000160605 MDP0000257091 MDP0000574087 MDP0000207334 MDP0000910006 MDP0000340465 MDP0000951898 MDP0000156226 MDP0000493374 MDP0000223710 MDP0000529756 MDP0000243428 MDP0000282616 MDP0000154734 MDP0000303747 MDP0000320566 MDP0000861495 MDP0000922823 MDP0000265090 MDP0000814056
MDP0000237272 MDP0000853115 MDP0000814283 MDP0000296877 MDP0000249098 MDP0000503107 MDP0000923954 MDP0000160053 MDP0000346042 MDP0000276264 MDP0000133636 MDP0000313504 MDP0000181490 MDP0000260992 MDP0000177686 MDP0000459009 MDP0000208962 MDP0000229178 MDP0000526302 MDP0000617887 MDP0000274659 MDP0000139312 MDP0000704691 MDP0000215351 MDP0000316157
MDP0000144908 MDP0000931641 MDP0000142084 MDP0000167758 MDP0000259500 MDP0000254392 MDP0000238491 MDP0000716812 MDP0000258286 MDP0000174187 MDP0000200822 MDP0000237701 MDP0000357836 MDP0000428396 MDP0000234390 MDP0000467988 MDP0000694318 MDP0000259287 MDP0000196881 MDP0000250853 MDP0000233946 MDP0000765932 MDP0000437303 MDP0000246345 MDP0000293854
MDP0000182000 MDP0000310849 MDP0000311320 MDP0000345066 MDP0000311035 MDP0000250047 MDP0000229238 MDP0000287745 MDP0000431368 MDP0000847266 MDP0000252427 MDP0000134018 MDP0000393950 MDP0000360170 MDP0000264804 MDP0000298528 MDP0000427707 MDP0000157312 MDP0000204011 MDP0000169813 MDP0000675070 MDP0000153395 MDP0000291837 MDP0000307940 MDP0000202230
MDP0000253572 MDP0000167639 MDP0000129945 MDP0000742567 MDP0000854831 MDP0000202270 MDP0000198262 MDP0000303172 MDP0000271182 MDP0000230582 MDP0000774025 MDP0000269972 MDP0000316942 MDP0000454540 MDP0000257670 MDP0000281013 MDP0000500690 MDP0000343228 MDP0000143143 MDP0000263377 MDP0000090281 MDP0000176250 MDP0000269031 MDP0000133675 MDP0000219655
MDP0000182943 MDP0000256300 MDP0000166921 MDP0000182390 MDP0000189113 MDP0000165009 MDP0000252998 MDP0000368468 MDP0000217912 MDP0000136670 MDP0000295300 MDP0000599042 MDP0000300167 MDP0000266661 MDP0000945064 MDP0000124616 MDP0000240913 MDP0000749456 MDP0000313121 MDP0000360253 MDP0000229937 MDP0000310373 MDP0000275189 MDP0000271809 MDP0000287066
MDP0000713248 MDP0000221409 MDP0000278787 MDP0000265760 MDP0000136897 MDP0000284910 MDP0000535372 MDP0000237378 MDP0000792088 MDP0000140404 MDP0000284363 MDP0000230212 MDP0000609971 MDP0000227815 MDP0000280415 MDP0000250523 MDP0000865477 MDP0000400817 MDP0000407448 MDP0000776092 MDP0000139028 MDP0000854166 MDP0000295841 MDP0000156977 MDP0000737474
MDP0000185737 MDP0000775603 MDP0000242191 MDP0000239508 MDP0000163764 MDP0000525094
